Protoporphyrin-IX biosynthesis in Methanobrevibacter gottschalkii DSM 11977

Class: Porphyrin-containing compound metabolism. Proteins placed by automatic annotation (unreviewed entries).

Sub-pathway: 5-aminolevulinate from L-glutamyl-tRNA(Glu)
Step 1 of 2: glutamyl-tRNA reductase (EC 1.2.1.70). Genes: hemA (EDC42_0113, A0A3N5B5H4)
  (S)-4-amino-5-oxopentanoate + tRNA(Glu) + NADP(+) = L-glutamyl-tRNA(Glu) + NADPH + H(+) [RHEA:12344]
Step 2 of 2: glutamate-1-semialdehyde 2,1-aminomutase (EC 5.4.3.8). Genes: hemL (EDC42_0383, A0A3N5B5Z5)
  (S)-4-amino-5-oxopentanoate = 5-aminolevulinate [RHEA:14265]

Sub-pathway: coproporphyrinogen-III from 5-aminolevulinate
Step 1 of 4: porphobilinogen synthase (EC 4.2.1.24). Genes: EDC42_1044 (A0A3N5B3Q4)
  2 5-aminolevulinate = porphobilinogen + 2 H2O + H(+) [RHEA:24064]
